S-adenosyl-L-methionine biosynthesis in Shimia thalassica

Class: Amino-acid biosynthesis. Proteins placed by automatic annotation (unreviewed entries).

Sub-pathway: S-adenosyl-L-methionine from L-methionine
Step 1 of 1: methionine adenosyltransferase (EC 2.5.1.6). Genes: metK (PH7735_00764, A0A0P1I371)
  L-methionine + ATP + H2O = S-adenosyl-L-methionine + phosphate + diphosphate [RHEA:21080]
